A KEGG organism pathway
Organism: Thermochaetoides thermophila (Eukaryotes > Fungi > Ascomycetes > Sordariomycetes)
Projected from a reference pathway through KEGG orthologs, so not all of it need apply to this organism.

Reaction sequence 1 (genes listed for only part of it):
1. L-Tryptophan => L-Formylkynurenine. L-Tryptophan + Oxygen <=> L-Formylkynurenine (R00678, EC 1.13.11.52). Catalysed by indoleamine 2,3-dioxygenase: CTHT_0045730, CTHT_0051700, CTHT_0072620.
2. L-Formylkynurenine => L-Kynurenine. Reaction R01959. No gene is listed for this step.
3. L-Kynurenine => 3-Hydroxy-L-kynurenine. L-Kynurenine + Oxygen + NADPH + H+ <=> 3-Hydroxy-L-kynurenine + NADP+ + H2O (R01960, EC 1.14.13.9). Catalysed by kynurenine 3-monooxygenase: CTHT_0017800.
4. 3-Hydroxy-L-kynurenine => 3-Hydroxyanthranilate. 3-Hydroxy-L-kynurenine + H2O <=> 3-Hydroxyanthranilate + L-Alanine (R02668, EC 3.7.1.3). Catalysed by kynureninase: CTHT_0027010.
5. 3-Hydroxyanthranilate => 2-Amino-3-carboxymuconate semialdehyde. 3-Hydroxyanthranilate + Oxygen <=> 2-Amino-3-carboxymuconate semialdehyde (R02665, EC 1.13.11.6). Catalysed by 3-hydroxyanthranilate 3,4-dioxygenase: CTHT_0056690.
6. 2-Amino-3-carboxymuconate semialdehyde => 2-Aminomuconate semialdehyde. Reaction R04323. No gene is listed for this step.
7. 2-Aminomuconate semialdehyde => 2-Aminomuconate. Reaction R03889. No gene is listed for this step.

Further reactions:
  5-Hydroxy-L-tryptophan => Serotonin. 5-Hydroxy-L-tryptophan <=> Serotonin + CO2 (R02701, EC 4.1.1.28). Catalysed by aromatic-L-amino-acid/L-tryptophan decarboxylase: CTHT_0032830.
  L-Tryptophan => Tryptamine. L-Tryptophan <=> Tryptamine + CO2 (R00685, EC 4.1.1.105, 4.1.1.28). Catalysed by aromatic-L-amino-acid/L-tryptophan decarboxylase: CTHT_0032830.
  3-Hydroxyanthranilate => Cinnavalininate. 2 3-Hydroxyanthranilate + 4 Oxygen <=> Cinnavalininate + 2 Superoxide + 2 Hydrogen peroxide + 2 H+ (R02670, EC 1.11.1.21, 1.11.1.6). Catalysed by catalase: CTHT_0030860, CTHT_0024820, CTHT_0021320; catalase-peroxidase: CTHT_0071960.
  Indole-3-acetaldehyde => Indole-3-acetate. Indole-3-acetaldehyde + NAD+ + H2O <=> Indole-3-acetate + NADH + H+ (R02678, EC 1.2.1.3). Catalysed by aldehyde dehydrogenase (NAD+): CTHT_0006570, CTHT_0024230.
  3-Indoleacetonitrile => Indole-3-acetate. 3-Indoleacetonitrile + 2 H2O <=> Indole-3-acetate + Ammonia (R03093, EC 3.5.5.1). Catalysed by nitrilase: CTHT_0015530.
  L-Formylkynurenine => Formylanthranilate. L-Formylkynurenine + H2O <=> Formylanthranilate + L-Alanine (R03936, EC 3.7.1.3). Catalysed by kynureninase: CTHT_0027010.
  L-Kynurenine => Anthranilate. L-Kynurenine + H2O <=> Anthranilate + L-Alanine (R00987, EC 3.7.1.3). Catalysed by kynureninase: CTHT_0027010.
  L-Kynurenine => 4-(2-Aminophenyl)-2,4-dioxobutanoate. L-Kynurenine + 2-Oxoglutarate <=> 4-(2-Aminophenyl)-2,4-dioxobutanoate + L-Glutamate (R01956, EC 2.6.1.7). Catalysed by kynurenine aminotransferase: CTHT_0001820.
  3-Hydroxy-L-kynurenine => 4-(2-Amino-3-hydroxyphenyl)-2,4-dioxobutanoate. 3-Hydroxy-L-kynurenine + 2-Oxoglutarate <=> 4-(2-Amino-3-hydroxyphenyl)-2,4-dioxobutanoate + L-Glutamate (R04171, EC 2.6.1.7). Catalysed by kynurenine aminotransferase: CTHT_0001820.
  2-Oxoadipate => Glutaryl-CoA. 2-Oxoadipate + CoA + NAD+ <=> Glutaryl-CoA + CO2 + NADH + H+ (R01933, EC 1.2.1.-). Catalysed by dihydrolipoyl dehydrogenase: CTHT_0048590; 2-oxoglutarate dehydrogenase E2 component (dihydrolipoamide succinyltransferase): CTHT_0048180.
  Glutaryl-CoA => Crotonoyl-CoA. Glutaryl-CoA + Electron-transferring flavoprotein <=> Crotonoyl-CoA + Reduced electron-transferring flavoprotein + CO2 (R02488, EC 1.3.8.6). Catalysed by glutaryl-CoA dehydrogenase: CTHT_0016680.
  Crotonoyl-CoA => (S)-3-Hydroxybutanoyl-CoA. (S)-3-Hydroxybutanoyl-CoA <=> Crotonoyl-CoA + H2O (R03026, EC 4.2.1.17). Catalysed by enoyl-CoA hydratase: CTHT_0070770.
  Acetoacetyl-CoA => Acetyl-CoA. 2 Acetyl-CoA <=> CoA + Acetoacetyl-CoA (R00238, EC 2.3.1.9). Catalysed by acetyl-CoA C-acetyltransferase: CTHT_0034340, CTHT_0054890.
  5-Hydroxy-L-tryptophan => 5-Hydroxy-N-formylkynurenine. 5-Hydroxy-L-tryptophan + Oxygen <=> 5-Hydroxy-N-formylkynurenine (R02702, EC 1.13.11.52). Catalysed by indoleamine 2,3-dioxygenase: CTHT_0045730, CTHT_0051700, CTHT_0072620.
  5-Hydroxykynurenine => 5-Hydroxykynurenamine. 5-Hydroxykynurenamine + CO2 <=> 5-Hydroxykynurenine (R04909, EC 4.1.1.28). Catalysed by aromatic-L-amino-acid/L-tryptophan decarboxylase: CTHT_0032830.
  5-Hydroxyindoleacetaldehyde => 5-Hydroxyindoleacetate. 5-Hydroxyindoleacetaldehyde + NAD+ + H2O <=> 5-Hydroxyindoleacetate + H+ + NADH (R04903, EC 1.2.1.3). Catalysed by aldehyde dehydrogenase (NAD+): CTHT_0006570, CTHT_0024230.
  Serotonin => Formyl-5-hydroxykynurenamine. Serotonin + Oxygen <=> Formyl-5-hydroxykynurenamine (R02909, EC 1.13.11.52). Catalysed by indoleamine 2,3-dioxygenase: CTHT_0045730, CTHT_0051700, CTHT_0072620.
  Melatonin => Formyl-N-acetyl-5-methoxykynurenamine. Melatonin + Oxygen <=> Formyl-N-acetyl-5-methoxykynurenamine (R03628, EC 1.13.11.52). Catalysed by indoleamine 2,3-dioxygenase: CTHT_0045730, CTHT_0051700, CTHT_0072620.

Other genes on the map:
  CTHT_0057710: aromatic amino acid aminotransferase-like protein [K00838; EC 2.6.1.57, 2.6.1.39, 2.6.1.27, 2.6.1.5]

Compounds on the reference map, across all species:
Acetyl-CoA; L-Tryptophan; Anthranilate; 2-Oxoadipate; L-Kynurenine; Indolepyruvate; Acetoacetyl-CoA; Tryptamine; Indole; Glutaryl-CoA; 3-Hydroxyanthranilate; Indole-3-acetaldehyde; 5-Hydroxy-L-tryptophan; Serotonin; Crotonoyl-CoA; Indole-3-acetate; Indole-3-ethanol; N-Acetylserotonin; 7,8-Dihydroxykynurenate; (S)-3-Hydroxybutanoyl-CoA; 7,8-Dihydro-7,8-dihydroxykynurenate; 4-(2-Aminophenyl)-2,4-dioxobutanoate; Melatonin; 4-Hydroxy-2-quinolinecarboxylic acid; 2-Aminophenol; 2-Aminophenoxazin-3-one; N-Acetylisatin; 2-Aminomuconate; N-Acetylindoxyl; Xanthurenic acid; (Indol-3-yl)acetamide; L-Formylkynurenine; 2,3-Dihydroxyindole; Indole-3-acetaldehyde oxime; 3-Indoleacetonitrile; 3-Hydroxy-L-kynurenine; (Indol-3-yl)glycolaldehyde; gamma-Oxalocrotonate; 2-Formylaminobenzaldehyde; Quinolinate; 2-Aminomuconate semialdehyde; 2-Amino-3-carboxymuconate semialdehyde; 5-Hydroxyindoleacetaldehyde; 5-Hydroxyindoleacetate; 3-Hydroxykynurenamine; 4,8-Dihydroxyquinoline; 5-Hydroxykynurenamine; 4,6-Dihydroxyquinoline; Cinnavalininate; 5-(3'-Carboxy-3'-oxopropenyl)-4,6-dihydroxypicolinate; Formyl-N-acetyl-5-methoxykynurenamine; 6-Hydroxymelatonin; 3-Methylindolepyruvate; 4-(2-Amino-3-hydroxyphenyl)-2,4-dioxobutanoate; 5-Hydroxyindolepyruvate; Formyl-5-hydroxykynurenamine; 5-Hydroxy-N-formylkynurenine; 5-Hydroxykynurenine; 4-(2-Amino-5-hydroxyphenyl)-2,4-dioxobutanoate; Formylanthranilate; 5-(2'-Formylethyl)-4,6-dihydroxypicolinate; 5-(2'-Carboxyethyl)-4,6-dihydroxypicolinate; 5-(3'-Carboxy-3'-oxopropyl)-4,6-dihydroxypicolinate; Indoxyl; 5-Methoxytryptamine; 5-Methoxyindoleacetate; 6-Hydroxykynurenate; 8-Methoxykynurenate; 3-Methoxyanthranilate; 5-Hydroxyindoleacetylglycine; 3-Methyldioxyindole; 2-Formaminobenzoylacetate; Glucobrassicin; N-Methylserotonin; N-Methyltryptamine; Skatole; Picolinic acid; Indolylmethylthiohydroximate; Indolylmethyl-desulfoglucosinolate; S-(Indolylmethylthiohydroximoyl)-L-cysteine; N-Hydroxyl-tryptamine; (R)-(Indol-3-yl)lactate; 2-Oxoindole-3-acetate

The pathway described above: Tryptophan metabolism - Thermochaetoides thermophila
KEGG pathway cthr00380
Class: Metabolism > Amino acid metabolism

Related pathways:
  Glycolysis / Gluconeogenesis; Phenylalanine, tyrosine and tryptophan biosynthesis; Nicotinate and nicotinamide metabolism
